DNA replication Initiation

Organism: Vigna radiata
Source: Plant Reactome R-VRA-9675824; GO: DNA replication initiation (GO:0006270)

Inferred computationally, by protein orthology, from the curated rice pathway; names of forms and residue numbers follow that pathway's proteins.

Part of: Synthesis of DNA

Steps, following the curated links (steps without a link are placed after those that make their inputs):

Step 1: Synthesis of 6-10 nucelotide RNA primer at origin
Equation: DNA polymerase alpha:primase:POLE:origin complex + NTP => POLE + RNA primer:origin duplex:DNA polymerase alpha:primase complex
Takes place in: nucleoplasm
Catalysed by: DNA polymerase alpha:primase:POLE:origin complex, DNA-directed RNA polymerase activity (EC 2.7.7.6)
Where:
  DNA polymerase alpha:primase:POLE:origin complex = complex of Ghost homologue of POLA1, LOC106755147, Ghost homologue of POLA3, Ghost homologue of POLA4, 2 Ghost homologue of POLE1, Ghost homologue of POLE2, LOC106764981, origin of replication
  NTP = any of ATP, CTP, GTP, UTP
  POLE = complex of Ghost homologue of POLE1, LOC106764981
  RNA primer:origin duplex:DNA polymerase alpha:primase complex = complex of RNA primer, origin of replication, DNA polymerase alpha:primase
  DNA polymerase alpha:primase = complex of Ghost homologue of POLA1, LOC106755147, Ghost homologue of POLA3, Ghost homologue of POLA4
Follows, from another pathway: Binding of DNA polymerase alpha:primase at origin (in Activation of pre-replication complex)
Leads to: step 2

Step 2: Synthesis of 20 nucelotide primer at origin
Equation: RNA primer:origin duplex:DNA polymerase alpha:primase complex + dATP + dCTP + dGTP + dTTP => RNA primer:origin duplex:DNA primer
Takes place in: nucleoplasm
Catalysed by: DNA polymerase alpha:primase, DNA-directed DNA polymerase activity (EC 2.7.7.7)
Where:
  RNA primer:origin duplex:DNA primer = complex of DNA primer, RNA primer:origin duplex:DNA polymerase alpha:primase complex
Leads on, in another pathway, to: Binding of RFC (in Leading strand synthesis)

Step 3: MCM2-7 mediated fork unwinding
Equation: Replication Fork => Unwound Replication Fork
Takes place in: nucleoplasm
Catalysed by: MCM2-7, helicase activity
Where:
  MCM2-7 = complex of LOC106768396, Homologues of MCM3, LOC106756632, LOC106765446, LOC106762699, LOC106757977
  Homologues of MCM3 = any of LOC106769591, LOC106780722
Leads on, in another pathway, to: Leading strand synthesis; Lagging strand synthesis

Step 4: Recruitment of multiple proteins at replication fork
Equation: Vradi04g04060 + GINS complex + MCM2-7 + Replication Fork => Unwinding complex at replication fork
Takes place in: nucleoplasm
Where:
  GINS complex = complex of Homologues of PSF1, Ghost homologue of PSF2, Ghost homologue of PSF3, LOC106773866
  Homologues of PSF1 = any of LOC106761155, LOC106753089
  Unwinding complex at replication fork = complex of Replication Fork, Vradi04g04060, GINS complex, MCM2-7

Genes (13): LOC106753089, LOC106755147, LOC106756632, LOC106757977, LOC106761155, LOC106762699, LOC106764981, LOC106765446, LOC106768396, LOC106769591, LOC106773866, LOC106780722, Vradi04g04060